# Cytoskeleton organisation > microfilament network > actin polymerisation

Organism: Micromonas commoda
Source: MapMan bin assignment (PLAZA 5.0)

Cytoskeleton organisation > microfilament network > actin polymerisation > profilin actin nucleation protein (1):
MCO11G409

Cytoskeleton organisation > microfilament network > actin polymerisation > villin actin-crosslinking factor (1):
MCO06G184

Cytoskeleton organisation > microfilament network > actin polymerisation > formin actin filament elongation factor activities (1):
MCO07G545

Cytoskeleton organisation > microfilament network > actin polymerisation > actin-depolymerizing factor (ADF) (1):
MCO11G604

Identifier: 20.2.2
Parent bin: Cytoskeleton organisation > microfilament network
Child terms with annotated genes: Cytoskeleton organisation > microfilament network > actin polymerisation > profilin actin nucleation protein (1); Cytoskeleton organisation > microfilament network > actin polymerisation > villin actin-crosslinking factor (1); Cytoskeleton organisation > microfilament network > actin polymerisation > formin actin filament elongation factor activities (1); Cytoskeleton organisation > microfilament network > actin polymerisation > actin-depolymerizing factor (ADF) (1)
